L-phenylalanine biosynthesis in Sphingomonas pokkalii

Class: Amino-acid biosynthesis. Proteins placed by automatic annotation (unreviewed entries).

Sub-pathway: phenylpyruvate from prephenate
Step 1 of 1: prephenate dehydratase (EC 4.2.1.51). Genes: DD559_03620 (A0A2U0SB77)
  prephenate + H(+) = 3-phenylpyruvate + CO2 + H2O [RHEA:21648]
